Organism: Arabidopsis thaliana
Source: MapMan bin assignment (MapMan store resource 532)

Genes assigned to this bin (2):
- AT4G22860 (Cell cycle regulated microtubule associated protein)
- AT4G11990 (Cell cycle regulated microtubule associated protein)

MapMan bin: Cell division > cytokinesis > cell-plate formation > alpha-AURORA kinase activator (TPXL2/3)
Identifier: 13.4.2.2
Parent bin: Cell division > cytokinesis > cell-plate formation
